A KEGG organism pathway
Organism: Klebsiella quasivariicola (Prokaryotes > Bacteria > Enterobacteria > Klebsiella)
Genes are placed on KEGG's reference pathway by orthology. The organism may not use every step.
Only part of this genome's gene assignments is listed here.

## Reaction sequence 1
1. Sulfate <=> Adenylyl sulfate. ATP + Sulfate <=> Diphosphate + Adenylyl sulfate (R00529, EC 2.7.7.4). Catalysed by sulfate adenylyltransferase subunit 1: B8P98_05575; sulfate adenylyltransferase subunit 2: B8P98_05570.
2. Adenylyl sulfate => 3'-Phosphoadenylyl sulfate. ATP + Adenylyl sulfate <=> ADP + 3'-Phosphoadenylyl sulfate (R00509, EC 2.7.1.25). Catalysed by adenylylsulfate kinase: cysC (B8P98_05580).
3. 3'-Phosphoadenylyl sulfate => Sulfite. Thioredoxin + 3'-Phosphoadenylyl sulfate <=> Thioredoxin disulfide + Sulfite + Adenosine 3',5'-bisphosphate (R02021, EC 1.8.4.8). Catalysed by phosphoadenosine phosphosulfate reductase: cysH (B8P98_05555).
4. Sulfite <=> Hydrogen sulfide. Hydrogen sulfide + 3 NADP+ + 3 H2O <=> Sulfite + 3 NADPH + 3 H+ (R00858, EC 1.8.1.2). Catalysed by sulfite reductase (NADPH) hemoprotein beta-component: cysI (B8P98_05550).

## Further reactions
3-(Methylthio)propanoate => 3-(Methylthio)propanoyl-CoA. ATP + 3-(Methylthio)propanoate + CoA <=> AMP + Diphosphate + 3-(Methylthio)propanoyl-CoA (R10820, EC 6.2.1.44). Catalysed by 3-(methylthio)propionyl---CoA ligase: B8P98_17590.
O-Acetyl-L-serine + Hydrogen sulfide => L-Cysteine. O-Acetyl-L-serine + Hydrogen sulfide <=> L-Cysteine + Acetate (R00897, EC 2.5.1.47). Catalysed by cysteine synthase: cysK (B8P98_07905), B8P98_21510.
O-Succinyl-L-homoserine + Hydrogen sulfide => Succinate + L-Homocysteine. O-Succinyl-L-homoserine + Hydrogen sulfide <=> L-Homocysteine + Succinate (R01288, EC 2.5.1.48). Catalysed by cystathionine gamma-synthase: B8P98_27160.
Dimethyl sulfoxide => Dimethyl sulfide. Dimethyl sulfide + Menaquinone + H2O <=> Dimethyl sulfoxide + Menaquinol (R09501, EC 1.8.5.3). Catalysed by anaerobic dimethyl sulfoxide reductase subunit B: dmsB (B8P98_14595), dmsB (B8P98_18625).

## Other genes on the map
cysT (B8P98_07840): sulfate/thiosulfate transport system permease protein [K02046]
cysW (B8P98_07845): sulfate/thiosulfate transport system permease protein [K02047]
tauB (B8P98_22010): taurine transport system ATP-binding protein [K10831; EC 7.6.2.7]
B8P98_05380: aliphatic sulfonates ABC transporter substrate-binding protein [K15553]
B8P98_11860: ABC transporter substrate-binding protein [K15553]
B8P98_18430: aliphatic sulfonate ABC transporter substrate-binding protein [K15553]
ssuC (B8P98_18440): alkanesulfonate transporter permease subunit [K15554]
B8P98_00530: sulfate ABC transporter substrate-binding protein [K23163]

This pathway is Sulfur metabolism - Klebsiella quasivariicola.
KEGG pathway kqv00920
Class: Metabolism > Energy metabolism

Sulfur is an essential element for life and the metabolism of organic sulfur compounds plays an important role in the global sulfur cycle. Sulfur occurs in various oxidation states ranging from +6 in sulfate to -2 in sulfide (H2S). Sulfate reduction can occur in both an energy consuming assimilatory pathway and an energy producing dissimilatory pathway. The assimilatory pathway, which is found in a wide range of organisms, produces reduced sulfur compounds for the biosynthesis of S-containing amino acids and does not lead to direct excretion of sulfide. In the dissimilatory pathway, which is restricted to obligatory anaerobic bacterial and archaeal lineages, sulfate (or sulfur) is the terminal electron acceptor of the respiratory chain producing large quantities of inorganic sulfide. Both pathways start from the activation of sulfate by reaction with ATP to form adenylyl sulfate (APS). In the assimilatory pathway APS is converted to 3'-phosphoadenylyl sulfate (PAPS) and then reduced to sulfite, and sulfite is further reduced to sulfide by the assimilatory sulfite reductase. In the dissimilatory pathway APS is directly reduced to sulfite, and sulfite is further reduced to sulfide by the dissimilatory sulfite reductase. The capacity for oxidation of sulfur is quite widespread among bacteria and archaea, comprising phototrophs and chemolithoautotrophs. The SOX (sulfur-oxidation) system is a well-known sulfur oxidation pathway and is found in both photosynthetic and non-photosynthetic sulfur-oxidizing bacteria. Green sulfur bacteria and purple sulfur bacteria carry out anoxygenic photosynthesis with reduced sulfur compounds such as sulfide and elemental sulfur, as well as thiosulfate (in some species with the SOX system), as the electron donor for photoautotrophic growth. In some chemolithoautotrophic sulfur oxidizers (such as Thiobacillus denitrificans), it has been suggested that dissimilatory sulfur reduction enzymes operate in the reverse direction, forming a sulfur oxidation pathway from sulfite to APS and then to sulfate.

## Modules complete in this genome
Cysteine biosynthesis, serine => cysteine (M00021)
Assimilatory sulfate reduction, sulfate => H2S (M00176)
